S-methyl-L-methionine cycle

Organism: Oryza meridionalis
Source: OmeridionalisCyc enzyme list, placed on PMN pathways by enzyme name (computationally predicted pathway/genome database)

Identifier: PWY-5441
Synonyms: SMM cycle
Pathway class: L-methionine Salvage
Evidence in the reference record: experimental
References: PMID 12692340, 10747987

Summary (from the reference record of this pathway):
S-methylmethionine (SMM) is synthesized from methionine by methionine S-methyltransferase (MMT), a unique enzyme to plants. SMM has been hypothesized to be an essential methyl donor or transport form of sulfur. These remain to be tested. The SMM cycle has been hypothesized to rectify overshoots in the conversion of free methionine required for protein biosynthesis to adenosylmethionine in the SAM cycle (S-adenosyl-L-methionine cycle II) by providing a way to convert the methionine moiety locked up in adenosylmethionine back to free methionine. Alternatively, the SMM cycle has been hypothesized to regulate the cellular adenosylmethionine level hence the methylation ratio. Characterization of an Arabidopsis MMT knock-out mutant, which has a significant higher level of adenosylmethionine content and unaltered free methionine pool, indicates the SMM cycle contributes to regulation of cellular methylation ratio rather than preventing depletion of free methionine. SMM cycle operates through out the plant, and consumes one-half of the adenosylmethionine produced in the Arabidopsis leaves.

Reaction steps:
1. S-adenosyl-L-methionine + L-methionine => S-adenosyl-L-homocysteine + S-methyl-L-methionine (EC 2.1.1.12; METHIONINE-S-METHYLTRANSFERASE-RXN)
   enzyme: methionine S-methyltransferase, encoded by OMERI05G00450
   follows step 2
2. L-homocysteine + S-methyl-L-methionine => 2 L-methionine + H+ (EC 2.1.1.10; MMUM-RXN)
   enzyme: homocysteine S-methyltransferase, encoded by OMERI12G13040, OMERI02G18090, OMERI01G29580

Genes (4): OMERI05G00450, OMERI12G13040, OMERI02G18090, OMERI01G29580
